Fatty acid degradation - Rhizobium tumorigenes
KEGG pathway rtu00071
Organism: Rhizobium tumorigenes (Prokaryotes > Bacteria > Alphaproteobacteria > Rhizobium)
Projected from a reference pathway through KEGG orthologs, so not all of it need apply to this organism.
Class: Metabolism > Lipid metabolism

beta-Oxidation (module M00087, partly present)
(1) Palmitoyl-CoA => trans-Hexadec-2-enoyl-CoA. Palmitoyl-CoA + FAD <=> trans-Hexadec-2-enoyl-CoA + FADH2 (R01279, EC 1.3.8.7). Catalysed by acyl-CoA dehydrogenase: PR017_11430, PR017_14835.
(2) trans-Hexadec-2-enoyl-CoA <=> (S)-3-Hydroxyhexadecanoyl-CoA. (S)-3-Hydroxyhexadecanoyl-CoA <=> trans-Hexadec-2-enoyl-CoA + H2O (R04738, EC 4.2.1.17). Catalysed by enoyl-CoA hydratase: PR017_17750; 3-hydroxyacyl-CoA dehydrogenase / enoyl-CoA hydratase / 3-hydroxybutyryl-CoA epimerase: PR017_00940.
(3) (S)-3-Hydroxyhexadecanoyl-CoA <=> 3-Oxopalmitoyl-CoA. (S)-3-Hydroxyhexadecanoyl-CoA + NAD+ <=> 3-Oxopalmitoyl-CoA + NADH + H+ (R04737, EC 1.1.1.35). Catalysed by 3-hydroxyacyl-CoA dehydrogenase / enoyl-CoA hydratase / 3-hydroxybutyryl-CoA epimerase: PR017_00940; 3-hydroxyacyl-CoA dehydrogenase: PR017_11450.
(4) 3-Oxopalmitoyl-CoA <=> Tetradecanoyl-CoA + Acetyl-CoA. Reaction R03991. No gene is listed for this step.
(5) Tetradecanoyl-CoA => trans-Tetradec-2-enoyl-CoA. Tetradecanoyl-CoA + FAD <=> trans-Tetradec-2-enoyl-CoA + FADH2 (R03990, EC 1.3.8.7). Catalysed by acyl-CoA dehydrogenase: PR017_11430, PR017_14835.
(6) trans-Tetradec-2-enoyl-CoA <=> (S)-3-Hydroxytetradecanoyl-CoA. (S)-3-Hydroxytetradecanoyl-CoA <=> trans-Tetradec-2-enoyl-CoA + H2O (R04740, EC 4.2.1.17). Catalysed by enoyl-CoA hydratase: PR017_17750; 3-hydroxyacyl-CoA dehydrogenase / enoyl-CoA hydratase / 3-hydroxybutyryl-CoA epimerase: PR017_00940.
(7) (S)-3-Hydroxytetradecanoyl-CoA <=> 3-Oxotetradecanoyl-CoA. (S)-3-Hydroxytetradecanoyl-CoA + NAD+ <=> 3-Oxotetradecanoyl-CoA + NADH (R04739, EC 1.1.1.35). Catalysed by 3-hydroxyacyl-CoA dehydrogenase / enoyl-CoA hydratase / 3-hydroxybutyryl-CoA epimerase: PR017_00940; 3-hydroxyacyl-CoA dehydrogenase: PR017_11450.
(8) 3-Oxotetradecanoyl-CoA <=> Lauroyl-CoA + Acetyl-CoA. Reaction R03858. No gene is listed for this step.
(9) Lauroyl-CoA => 2-trans-Dodecenoyl-CoA. Lauroyl-CoA + FAD <=> 2-trans-Dodecenoyl-CoA + FADH2 (R03857, EC 1.3.8.7). Catalysed by acyl-CoA dehydrogenase: PR017_11430, PR017_14835.
(10) 2-trans-Dodecenoyl-CoA <=> (S)-3-Hydroxydodecanoyl-CoA. (S)-3-Hydroxydodecanoyl-CoA <=> 2-trans-Dodecenoyl-CoA + H2O (R04170, EC 4.2.1.17). Catalysed by enoyl-CoA hydratase: PR017_17750; 3-hydroxyacyl-CoA dehydrogenase / enoyl-CoA hydratase / 3-hydroxybutyryl-CoA epimerase: PR017_00940.
(11) (S)-3-Hydroxydodecanoyl-CoA <=> 3-Oxododecanoyl-CoA. (S)-3-Hydroxydodecanoyl-CoA + NAD+ <=> 3-Oxododecanoyl-CoA + NADH + H+ (R04741, EC 1.1.1.35). Catalysed by 3-hydroxyacyl-CoA dehydrogenase / enoyl-CoA hydratase / 3-hydroxybutyryl-CoA epimerase: PR017_00940; 3-hydroxyacyl-CoA dehydrogenase: PR017_11450.
(12) 3-Oxododecanoyl-CoA <=> Decanoyl-CoA + Acetyl-CoA. Reaction R04742. No gene is listed for this step.
(13) Decanoyl-CoA => trans-Dec-2-enoyl-CoA. Decanoyl-CoA + FAD <=> trans-Dec-2-enoyl-CoA + FADH2 (R04754, EC 1.3.8.7). Catalysed by acyl-CoA dehydrogenase: PR017_11430, PR017_14835.
(14) trans-Dec-2-enoyl-CoA <=> (S)-Hydroxydecanoyl-CoA. (S)-Hydroxydecanoyl-CoA <=> trans-Dec-2-enoyl-CoA + H2O (R04744, EC 4.2.1.17). Catalysed by enoyl-CoA hydratase: PR017_17750; 3-hydroxyacyl-CoA dehydrogenase / enoyl-CoA hydratase / 3-hydroxybutyryl-CoA epimerase: PR017_00940.
(15) (S)-Hydroxydecanoyl-CoA <=> 3-Oxodecanoyl-CoA. (S)-Hydroxydecanoyl-CoA + NAD+ <=> 3-Oxodecanoyl-CoA + NADH + H+ (R04743, EC 1.1.1.35). Catalysed by 3-hydroxyacyl-CoA dehydrogenase: PR017_11450.
(16) 3-Oxodecanoyl-CoA <=> Octanoyl-CoA + Acetyl-CoA. Reaction R03778. No gene is listed for this step.
(17) Octanoyl-CoA => trans-Oct-2-enoyl-CoA. Octanoyl-CoA + FAD <=> trans-Oct-2-enoyl-CoA + FADH2 (R03777, EC 1.3.8.7). Catalysed by acyl-CoA dehydrogenase: PR017_11430, PR017_14835.
(18) trans-Oct-2-enoyl-CoA <=> (S)-3-Hydroxyoctanoyl-CoA. (S)-3-Hydroxyoctanoyl-CoA <=> trans-Oct-2-enoyl-CoA + H2O (R04746, EC 4.2.1.17). Catalysed by enoyl-CoA hydratase: PR017_17750; 3-hydroxyacyl-CoA dehydrogenase / enoyl-CoA hydratase / 3-hydroxybutyryl-CoA epimerase: PR017_00940.
(19) (S)-3-Hydroxyoctanoyl-CoA <=> 3-Oxooctanoyl-CoA. (S)-3-Hydroxyoctanoyl-CoA + NAD+ <=> 3-Oxooctanoyl-CoA + NADH + H+ (R04745, EC 1.1.1.35). Catalysed by 3-hydroxyacyl-CoA dehydrogenase / enoyl-CoA hydratase / 3-hydroxybutyryl-CoA epimerase: PR017_00940; 3-hydroxyacyl-CoA dehydrogenase: PR017_11450.
(20) 3-Oxooctanoyl-CoA <=> Hexanoyl-CoA + Acetyl-CoA. Reaction R04747. No gene is listed for this step.
(21) Hexanoyl-CoA => trans-Hex-2-enoyl-CoA. Hexanoyl-CoA + FAD <=> trans-Hex-2-enoyl-CoA + FADH2 (R04751, EC 1.3.8.7). Catalysed by acyl-CoA dehydrogenase: PR017_11430, PR017_14835.
(22) trans-Hex-2-enoyl-CoA <=> (S)-Hydroxyhexanoyl-CoA. (S)-Hydroxyhexanoyl-CoA <=> trans-Hex-2-enoyl-CoA + H2O (R04749, EC 4.2.1.17). Catalysed by enoyl-CoA hydratase: PR017_17750; 3-hydroxyacyl-CoA dehydrogenase / enoyl-CoA hydratase / 3-hydroxybutyryl-CoA epimerase: PR017_00940.
(23) (S)-Hydroxyhexanoyl-CoA <=> 3-Oxohexanoyl-CoA. (S)-Hydroxyhexanoyl-CoA + NAD+ <=> 3-Oxohexanoyl-CoA + NADH + H+ (R04748, EC 1.1.1.35). Catalysed by 3-hydroxyacyl-CoA dehydrogenase / enoyl-CoA hydratase / 3-hydroxybutyryl-CoA epimerase: PR017_00940; 3-hydroxyacyl-CoA dehydrogenase: PR017_11450.
(24) 3-Oxohexanoyl-CoA <=> Butanoyl-CoA + Acetyl-CoA. Acetyl-CoA + Butanoyl-CoA <=> CoA + 3-Oxohexanoyl-CoA (R01177, EC 2.3.1.9). Catalysed by acetyl-CoA C-acetyltransferase: PR017_00930, PR017_15005.
(25) Butanoyl-CoA => Crotonoyl-CoA. Butanoyl-CoA + FAD <=> FADH2 + Crotonoyl-CoA (R01175, EC 1.3.8.7). Catalysed by acyl-CoA dehydrogenase: PR017_11430, PR017_14835.
(26) Crotonoyl-CoA <=> (S)-3-Hydroxybutanoyl-CoA. (S)-3-Hydroxybutanoyl-CoA <=> Crotonoyl-CoA + H2O (R03026, EC 4.2.1.17). Catalysed by enoyl-CoA hydratase: PR017_17750; 3-hydroxyacyl-CoA dehydrogenase / enoyl-CoA hydratase / 3-hydroxybutyryl-CoA epimerase: PR017_00940.
(27) (S)-3-Hydroxybutanoyl-CoA <=> Acetoacetyl-CoA. (S)-3-Hydroxybutanoyl-CoA + NAD+ <=> Acetoacetyl-CoA + NADH + H+ (R01975, EC 1.1.1.35). Catalysed by 3-hydroxyacyl-CoA dehydrogenase / enoyl-CoA hydratase / 3-hydroxybutyryl-CoA epimerase: PR017_00940; 3-hydroxyacyl-CoA dehydrogenase: PR017_11450.
(28) Acetoacetyl-CoA <=> Acetyl-CoA. 2 Acetyl-CoA <=> CoA + Acetoacetyl-CoA (R00238, EC 2.3.1.9). Catalysed by acetyl-CoA C-acetyltransferase: PR017_00930, PR017_15005.

Further reactions
* Hexadecanoic acid <=> Palmitoyl-CoA. ATP + Hexadecanoic acid + CoA <=> AMP + Palmitoyl-CoA + Diphosphate (R01280, EC 6.2.1.3). Catalysed by long-chain-fatty-acid---CoA ligase: PR017_00525.
* (S)-3-Hydroxybutanoyl-CoA <=> (R)-3-Hydroxybutanoyl-CoA (R03276, EC 5.1.2.3). Catalysed by 3-hydroxyacyl-CoA dehydrogenase / enoyl-CoA hydratase / 3-hydroxybutyryl-CoA epimerase: PR017_00940.
* Glutaryl-CoA => Crotonoyl-CoA. Glutaryl-CoA + FAD <=> FADH2 + Crotonoyl-CoA + CO2 (R02487, EC 1.3.8.6). Catalysed by glutaryl-CoA dehydrogenase: PR017_11435.
* Primary alcohol <=> Aldehyde. Primary alcohol + NAD+ <=> Aldehyde + NADH + H+ (R00623, EC 1.1.1.1). Catalysed by alcohol dehydrogenase: PR017_03145; S-(hydroxymethyl)glutathione dehydrogenase / alcohol dehydrogenase: PR017_07250; alcohol dehydrogenase, propanol-preferring: PR017_22970, adhP (PR017_25705).
* Aldehyde <=> Fatty acid. Aldehyde + NAD+ + H2O <=> Fatty acid + NADH + H+ (R00631, EC 1.2.1.3). Catalysed by aldehyde dehydrogenase (NAD+): PR017_18845, PR017_22965, PR017_28150, PR017_28175.
* Oxidized rubredoxin => Reduced rubredoxin. 2 Reduced rubredoxin + NAD+ + H+ <=> 2 Oxidized rubredoxin + NADH (R02000, EC 1.18.1.3). Catalysed by 3-phenylpropionate/trans-cinnamate dioxygenase ferredoxin reductase component: PR017_03885.

Other genes on the map
* PR017_08500: zinc-binding dehydrogenase

Modules complete in this genome
* beta-Oxidation, acyl-CoA synthesis (M00086)
